Protein neddylation in Lachnellula hyalina

Class: Protein modification. Proteins placed by automatic annotation (unreviewed entries).

Other members. Genes: nae1 (LHYA1_G006284, A0A8H8QXK1), uba3 (LHYA1_G002628, A0A8H8R3Y8)
